Organism: Lupinus albus
Source: MapMan bin assignment (PLAZA 5.0)

Large subunit (1):
Lalb_Chr25g0281541

Small subunit (6):
Lalb_Chr10g0100001 Lalb_Chr06g0174591 Lalb_Chr04g0257441 Lalb_Chr21g0317841 Lalb_Chr13g0300171 Lalb_Chr10g0091251

MapMan bin: Photosynthesis > calvin cycle > ribulose-1,5-bisphosphat carboxylase/oxygenase (RuBisCo) activity > RuBisCo heterodimer
Identifier: 1.2.1.1
Parent bin: Photosynthesis > calvin cycle > ribulose-1,5-bisphosphat carboxylase/oxygenase (RuBisCo) activity
Child terms with annotated genes: Photosynthesis > calvin cycle > ribulose-1,5-bisphosphat carboxylase/oxygenase (RuBisCo) activity > RuBisCo heterodimer > large subunit (1); Photosynthesis > calvin cycle > ribulose-1,5-bisphosphat carboxylase/oxygenase (RuBisCo) activity > RuBisCo heterodimer > small subunit (6)
